Organism: Puccinia graminis f. sp. tritici CRL 75-36-700-3. Proteins placed by automatic annotation (unreviewed entries).

Sub-pathway: L-serine from 3-phospho-D-glycerate
Step 2 of 3: phosphoserine transaminase (EC 2.6.1.52). Genes: PGTG_04988 (E3K3H5)
  O-phospho-L-serine + 2-oxoglutarate = 3-phosphooxypyruvate + L-glutamate [RHEA:14329]
  4-(phosphooxy)-L-threonine + 2-oxoglutarate = (R)-3-hydroxy-2-oxo-4-phosphooxybutanoate + L-glutamate [RHEA:16573]

Pathway: L-serine biosynthesis (amino-acid biosynthesis) in Puccinia graminis f. sp. tritici CRL 75-36-700-3.
